Organism: Paractinoplanes atraurantiacus. Proteins placed by automatic annotation (unreviewed entries).

Member: glucose-1-phosphate adenylyltransferase (EC 2.7.7.27). Genes: glgC (SAMN05421748_106127, A0A285HZI9)
  alpha-D-glucose 1-phosphate + ATP + H(+) = ADP-alpha-D-glucose + diphosphate [RHEA:12120]
Member: maltokinase (EC 2.7.1.175). Genes: SAMN05421748_14932 (A0A285KPY1)
  D-maltose + ATP = alpha-maltose 1-phosphate + ADP + H(+) [RHEA:31915]
Other members. Genes: glgB (SAMN05421748_14931, A0A285KMQ2)

Pathway: glycogen biosynthesis (glycan biosynthesis) in Paractinoplanes atraurantiacus.
